Photosynthesis > calvin cycle > triosephosphate isomerase
Brachypodium distachyon, MapMan bin assignment (PLAZA 5.0)

Identifier: 1.2.4
Parent bin: Photosynthesis > calvin cycle

Genes assigned to this bin (1):
- LOC100829343 (triosephosphate isomerase, chloroplastic)
